L-homocysteine biosynthesis in Kroppenstedtia pulmonis

Class: Amino-acid biosynthesis. Proteins placed by automatic annotation (unreviewed entries).

Sub-pathway: L-homocysteine from S-adenosyl-L-homocysteine
Step 1 of 1: adenosylhomocysteinase (EC 3.13.2.1). Genes: ahcY (GXN76_10025, A0A7D4CW50)
  S-adenosyl-L-homocysteine + H2O = L-homocysteine + adenosine [RHEA:21708]
